# Folate transport and metabolism - Gloeothece citriformis
KEGG pathway cyc04981
Organism: Gloeothece citriformis (Prokaryotes > Bacteria > Cyanobacteriota > Gloeothece)
Projected from a reference pathway through KEGG orthologs, so not all of it need apply to this organism.
Class: Organismal Systems > Digestive system

Genes
* PCC7424_4701: 5-formyltetrahydrofolate cyclo-ligase [K01934; EC 6.3.3.2]
* PCC7424_4802: Glycine hydroxymethyltransferase [K00600; EC 2.1.2.1]
* PCC7424_0726: thymidylate synthase [K00560; EC 2.1.1.45]
* PCC7424_3230: methionine synthase [K00548; EC 2.1.1.13]
